Chorismate biosynthesis in Salinimonas iocasae

Class: Metabolic intermediate biosynthesis. Proteins placed by automatic annotation (unreviewed entries).

Sub-pathway: chorismate from D-erythrose 4-phosphate and phosphoenolpyruvate
Step 1 of 7: 3-deoxy-7-phosphoheptulonate synthase (EC 2.5.1.54). Genes: FBQ74_11670 (A0A5B7YIN3)
  D-erythrose 4-phosphate + phosphoenolpyruvate + H2O = 7-phospho-2-dehydro-3-deoxy-D-arabino-heptonate + phosphate [RHEA:14717]
Step 2 of 7: 3-dehydroquinate synthase (EC 4.2.3.4). Genes: aroB (FBQ74_15615, A0A5B7YH11)
  7-phospho-2-dehydro-3-deoxy-D-arabino-heptonate = 3-dehydroquinate + phosphate [RHEA:21968]
Step 3 of 7: 3-dehydroquinate dehydratase (EC 4.2.1.10). Genes: aroQ (FBQ74_16385, A0A5B7YI64)
  3-dehydroquinate = 3-dehydroshikimate + H2O [RHEA:21096]
Step 4 of 7: shikimate dehydrogenase (NADP(+)) (EC 1.1.1.25). Genes: aroE (FBQ74_00150, A0A5B7Y9C2)
  shikimate + NADP(+) = 3-dehydroshikimate + NADPH + H(+) [RHEA:17737]
Step 5 of 7: shikimate kinase (EC 2.7.1.71). Genes: aroK (FBQ74_15610, A0A5B7YGT7)
  shikimate + ATP = 3-phosphoshikimate + ADP + H(+) [RHEA:13121]
Step 6 of 7: 3-phosphoshikimate 1-carboxyvinyltransferase (EC 2.5.1.19). Genes: aroA (FBQ74_07840, A0A5B7YCH5)
  3-phosphoshikimate + phosphoenolpyruvate = 5-O-(1-carboxyvinyl)-3-phosphoshikimate + phosphate [RHEA:21256]
Step 7 of 7: chorismate synthase (EC 4.2.3.5). Genes: aroC (FBQ74_12080, A0A5B7YEI6)
  5-O-(1-carboxyvinyl)-3-phosphoshikimate = chorismate + phosphate [RHEA:21020]
